Lipoprotein biosynthesis (signal peptide cleavage) in Photobacterium carnosum

Class: Protein modification. Proteins placed by automatic annotation (unreviewed entries).

Other members. Genes: lspA (CIK00_07385, A0A2N4UU05)
